A KEGG organism pathway
Organism: Alexandromys fortis (reed vole) (Eukaryotes > Animals > Mammals > Rodents)
The steps and any description are KEGG's general ones. This genome's genes are matched to them by orthology.

## Interactions and regulation (reference wiring, genes placed by orthology)
Key: -> activation, -| inhibition, => induced expression, =| repressed expression, --- binding, -+- dissociation, ..> indirect effect, -/- lost interaction, ... state change.
Calcitriol --- Vdr
Vdr => Trpv6; S100g; Atp2b3 group (Atp2b3, Atp2b1, Atp2b4, Atp2b2); Slc8a2/Slc8a1/Slc8a3
Calcium cation --- S100g
S100g -+- Calcium cation
Slc40a1 --- Hephl1/Heph
Fe3+ --- 126499827 [TF]/126500003 [TF]
Copper --- Atox1

## Genes
Hmox1 (126489141): heme oxygenase 1 [K00510; EC 1.14.14.18]
126489474: ferritin heavy chain [K00522; EC 1.16.3.1]
Fth1 (126498785): ferritin heavy chain [K00522; EC 1.16.3.1]
126499292: ferritin heavy chain-like [K00522; EC 1.16.3.1]
126512530: LOW QUALITY PROTEIN: ferritin heavy chain-like [K00522; EC 1.16.3.1]
Fxyd2 (126510063): sodium/potassium-transporting ATPase subunit gamma (FXYD domain-containing ion transport regulator 2) [K01538]
Atp1a3 (126491478): sodium/potassium-transporting ATPase subunit alpha-3 isoform X1 [K01539; EC 7.2.2.13]
Atp1a2 (126502111): sodium/potassium-transporting ATPase subunit alpha-2 isoform X1 [K01539; EC 7.2.2.13]
126502112: sodium/potassium-transporting ATPase subunit alpha-4 [K01539; EC 7.2.2.13]
Atp1a1 (126510793): sodium/potassium-transporting ATPase subunit alpha-1 [K01539; EC 7.2.2.13]
Atp1b4 (126494672): sodium/potassium-transporting ATPase subunit beta [K01540]
Atp1b3 (126510664): sodium/potassium-transporting ATPase subunit beta [K01540]
Atp1b1 (126511249): sodium/potassium-transporting ATPase subunit beta [K01540]
Atp1b2 (126513932): sodium/potassium-transporting ATPase subunit beta [K01540]
Trpv6 (126505196): transient receptor potential cation channel subfamily V member 6 [K04975]
Trpm6 (126512259): transient receptor potential cation channel subfamily M member 6 isoform X1 [K04981; EC 2.7.11.1]
Trpm7 (126494288): transient receptor potential cation channel subfamily M member 7 isoform X1 [K04982; EC 2.7.11.1]
Clcn2 (126504253): chloride channel 2 [K05011]
Slc6a19 (126503827): solute carrier family 6 (neurotransmitter transporter) member 19 [K05334]
Slc8a2 (126493344): solute carrier family 8 (sodium/calcium exchanger) [K05849]
Slc8a1 (126504119): solute carrier family 8 (sodium/calcium exchanger) [K05849]
Slc8a3 (126511466): solute carrier family 8 (sodium/calcium exchanger) [K05849]
Atp2b3 (126490252): plasma membrane calcium-transporting ATPase 3 isoform X1 [K05850; EC 7.2.2.10]
Atp2b1 (126497427): plasma membrane calcium-transporting ATPase 1 isoform X1 [K05850; EC 7.2.2.10]
Atp2b4 (126505029): LOW QUALITY PROTEIN: plasma membrane calcium-transporting ATPase 4 [K05850; EC 7.2.2.10]
Atp2b2 (126505475): plasma membrane calcium-transporting ATPase 2 isoform X1 [K05850; EC 7.2.2.10]
Atox1 (126510959): copper chaperone [K07213]
Cybrd1 (126488594): plasma membrane ascorbate-dependent reductase CYBRD1 [K08370; EC 7.2.1.3]
Vdr (126493797): LOW QUALITY PROTEIN: vitamin D3 receptor [K08539]
Slc9a3 (126503786): solute carrier family 9 (sodium/hydrogen exchanger), member 3 [K12040]
126497150: ferritin light chain 1-like [K13625]
Slc26a3 (126488692): solute carrier family 26 (chloride anion exchanger), member 3 [K14078]
Slc46a1 (126492369): MFS transporter, PCFT/HCP family, solute carrier family 46 (folate transporter), member 1 [K14613]
Slc40a1 (126511820): solute carrier family 40 (iron-regulated transporter), member 1 [K14685]
Slc31a1 (126493900): solute carrier family 31 (copper transporter), member 1 [K14686]
Slc30a1 (126505358): solute carrier family 30 (zinc transporter), member 1 [K14688]
126500005: solute carrier family 26 member 6 isoform X1 [K14704]
Slc26a9 (126505111): solute carrier family 26 member 9 [K14706]
Slc39a4 (126503322): solute carrier family 39 (zinc transporter), member 4 [K14710]
S100g (126512701): protein S100-G [K14734]
Hephl1 (126487666): ferroxidase HEPHL1 [K14735; EC 1.16.3.1]
Heph (126490834): hephaestin isoform X1 [K14735; EC 1.16.3.1]
126499827: inhibitor of carbonic anhydrase [K14736]
126500003: LOW QUALITY PROTEIN: serotransferrin-like [K14736]
Steap1 (126500074): metalloreductase STEAP1 [K14737; EC 1.16.1.-]
Steap2 (126500179): metalloreductase STEAP2 [K14738; EC 1.16.1.-]
Atp7a (126493455): copper-transporting ATPase 1 isoform X1 [K17686; EC 7.2.2.8]
Atp7b (126498829): copper-transporting ATPase 2 isoform X1 [K17686; EC 7.2.2.8]
Slc11a2 (126488777): natural resistance-associated macrophage protein 2 isoform X1 [K21398]
Hmox2 (126493168): heme oxygenase 2 isoform X1 [K21418; EC 1.14.14.18]

Name of this pathway: Mineral absorption - Alexandromys fortis (reed vole)
KEGG pathway mfot04978
Class: Organismal Systems > Digestive system

Minerals are one of the five fundamental groups of nutrients needed to sustain life. Of the minerals, calcium plays innumerable roles in our bodies, serving as a main component of bone as well as an intracellular messenger in muscle contraction/relaxation, neural networks, the immune system, and endocrine/exocrine cells. Iron, copper, and other metals are required for redox reactions (as cofactors) and for oxygen transport and binding (in hemoglobin and myoglobin). Many enzymes require specific metal atoms to complete their catalytic functions. Animal tissues need moderate quantities of some elements (Ca, P, K, Na, Mg, S, and Cl) and trace amounts of others (Mn, Fe, I, Co, Cr, Cu, Zn, and Se). The minerals are absorbed by either passive or active transport systems through the intestinal mucosa, often using specialized transport proteins, such as ferritin for Fe3+ and vitamin D-induced protein for calcium.
